Organism: Sinomicrobium oceani. Proteins placed by automatic annotation (unreviewed entries).

Member: 3-hydroxyacyl-CoA dehydrogenase (EC 1.1.1.35). Genes: SAMN02927921_01753 (A0A1K1PFV1)
  a (3S)-3-hydroxyacyl-CoA + NAD(+) = a 3-oxoacyl-CoA + NADH + H(+) [RHEA:22432]

Pathway: fatty acid beta-oxidation (lipid metabolism) in Sinomicrobium oceani.
